Organism: Dyella japonica A8. Proteins placed by automatic annotation (unreviewed entries).

Member: long-chain-acyl-CoA dehydrogenase (EC 1.3.8.8); medium-chain acyl-CoA dehydrogenase (EC 1.3.8.7). Genes: fadE (HY57_19805, A0A075K5A2), fadE (HY57_20575, A0A075K5R4)
  a long-chain 2,3-saturated fatty acyl-CoA + oxidized [electron-transfer flavoprotein] + H(+) = a long-chain (2E)-enoyl-CoA + reduced [electron-transfer flavoprotein] [RHEA:17721]
  a medium-chain 2,3-saturated fatty acyl-CoA + oxidized [electron-transfer flavoprotein] + H(+) = a medium-chain (2E)-enoyl-CoA + reduced [electron-transfer flavoprotein] [RHEA:14477]
Member: 3-hydroxyacyl-CoA dehydrogenase (EC 1.1.1.35). Genes: HY57_12410 (A0A075K2U8)
  a (3S)-3-hydroxyacyl-CoA + NAD(+) = a 3-oxoacyl-CoA + NADH + H(+) [RHEA:22432]

Pathway: fatty acid beta-oxidation (lipid metabolism) in Dyella japonica A8.
